# alternating esotropia

Organism: Mus musculus
Source: Rat Genome Database disease ontology annotations
Evidence codes: ISO sequence orthology

Genes annotated directly (5):
- Adar (adenosine deaminase, RNA-specific): ISO from ClinVar PMID:25741868
- Atp1a2 (ATPase, Na+/K+ transporting, alpha 2 polypeptide): ISO from ClinVar PMID:25741868
- Hecw2 (HECT, C2 and WW domain containing E3 ubiquitin protein ligase 2): ISO from ClinVar PMID:25741868
- Mecp2 (methyl CpG binding protein 2): ISO from ClinVar PMID:19234536
- Vwf (Von Willebrand factor): ISO from ClinVar PMID:16985174

Identifier: DOID:9888
Parent terms: is a esotropia
